Choline metabolism in cancer - Bos mutus (wild yak)
KEGG pathway bom05231
Organism: Bos mutus (wild yak) (Eukaryotes > Animals > Mammals > Artiodactyla)
Genes are placed on KEGG's reference pathway by orthology. The organism may not use every step.
Class: Human Diseases > Cancer: overview

Interactions and regulation (reference wiring, genes placed by orthology)
EGF group (EGF, PDGFA, PDGFB, PDGFD, PDGFC) activates EGFR/PDGFRA/PDGFRB.
EGFR/PDGFRA/PDGFRB activates GRB2 and PIK3CD group (PIK3CD, PIK3CA, PIK3CB, PIK3R1, PIK3R3, PIK3R2).
GRB2 activates SOS2/SOS1.
SOS2/SOS1 activates HRAS group (HRAS, KRAS, NRAS, 102278591 [HRAS]).
HRAS group activates RAF1 and RALGDS.
HRAS group indirectly activates PLD1/PLD2 and PLCG1.
RAF1 indirectly activates PLD1/PLD2 and CHKA/CHKB.
RAF1 activates MAP2K1/MAP2K2 by phosphorylation.
MAP2K1/MAP2K2 activates MAPK3/MAPK1 by phosphorylation.
MAPK3/MAPK1 inhibits PCYT1B/PCYT1A by phosphorylation.
MAPK3/MAPK1 induces expression of PLA2G4A group (PLA2G4A, PLA2G4B, PLA2G4E, PLA2G4D, PLA2G4F).
RALGDS activates MAPK9/MAPK10/MAPK8.
RALGDS indirectly activates PLD1/PLD2 and CHKA/CHKB.
MAPK9/MAPK10/MAPK8 inhibits PCYT1B/PCYT1A by phosphorylation.
MAPK9/MAPK10/MAPK8 induces expression of PLA2G4A group.
PIK3CD group activates Phosphatidylinositol-3,4,5-trisphosphate.
PIK3CD group indirectly activates CHKA/CHKB and PLD1/PLD2.
Phosphatidylinositol-3,4,5-trisphosphate activates PDPK1.
PDPK1 activates AKT3/AKT2/AKT1.
AKT3/AKT2/AKT1 inhibits TSC1/TSC2 by phosphorylation.
RHEB/102267219 [RHEB] activates MTOR.
MTOR activates RPS6KB2/RPS6KB1 by phosphorylation.
MTOR inhibits EIF4EBP1 by phosphorylation.
SP1 indirectly activates SLC5A7 group (SLC5A7, SLC44A1, SLC44A2, SLC44A4, SLC44A5, SLC44A3, SLC22A1, SLC22A2, SLC22A3, SLC22A5, SLC22A4).
HIF1A indirectly activates CHKA/CHKB.
Phosphatidate activates RAF1, MTOR, PIP5K1C/PIP5K1A/PIP5K1B and RAC1/RAC2/RAC3.
RAC1/RAC2/RAC3 indirectly activates WASF1/WASF2/WASF3.
PIP5K1C/PIP5K1A/PIP5K1B indirectly activates WAS.
JUN/FOS indirectly activates CHKA/CHKB.
SP1 indirectly activates PLD1/PLD2.
SP1 indirectly activates PCYT1B/PCYT1A.
Diacylglycerol activates PRKCA/PRKCB/PRKCG.

Genes
PIP5K1C (102268615): phosphatidylinositol-4-phosphate 5-kinase type 1 gamma [K00889; EC 2.7.1.68]
PIP5K1A (102270008): phosphatidylinositol-4-phosphate 5-kinase type 1 alpha [K00889; EC 2.7.1.68]
PIP5K1B (102280222): phosphatidylinositol-4-phosphate 5-kinase type 1 beta [K00889; EC 2.7.1.68]
DGKI (102265428): diacylglycerol kinase iota [K00901; EC 2.7.1.107]
DGKG (102267763): diacylglycerol kinase gamma [K00901; EC 2.7.1.107]
DGKH (102268254): diacylglycerol kinase eta [K00901; EC 2.7.1.107]
DGKD (102271148): diacylglycerol kinase delta [K00901; EC 2.7.1.107]
DGKK (102276597): diacylglycerol kinase kappa [K00901; EC 2.7.1.107]
DGKE (102277053): diacylglycerol kinase epsilon [K00901; EC 2.7.1.107]
DGKA (102278648): diacylglycerol kinase alpha [K00901; EC 2.7.1.107]
DGKZ (102279933): diacylglycerol kinase zeta [K00901; EC 2.7.1.107]
DGKQ (102287012): diacylglycerol kinase theta [K00901; EC 2.7.1.107]
DGKB (102287046): diacylglycerol kinase beta [K00901; EC 2.7.1.107]
PIK3CD (102274461): phosphatidylinositol 4,5-bisphosphate 3-kinase catalytic subunit delta isoform isoform X1 [K00922; EC 2.7.1.153]
PIK3CA (102274553): phosphatidylinositol 4,5-bisphosphate 3-kinase catalytic subunit alpha isoform [K00922; EC 2.7.1.153]
PIK3CB (102277548): phosphatidylinositol 4,5-bisphosphate 3-kinase catalytic subunit beta isoform [K00922; EC 2.7.1.153]
PCYT1B (102277174): phosphate cytidylyltransferase 1, choline, beta [K00968; EC 2.7.7.15]
PCYT1A (102278802): phosphate cytidylyltransferase 1, choline, alpha [K00968; EC 2.7.7.15]
CHPT1 (102269460): choline phosphotransferase 1 [K00994; EC 2.7.8.2]
PLPP3 (102270713): phospholipid phosphatase 3 [K01080; EC 3.1.3.4, 3.1.3.113, 3.1.3.114, 3.1.3.115]
PLPP2 (102277289): phospholipid phosphatase 2 [K01080; EC 3.1.3.4, 3.1.3.113, 3.1.3.114, 3.1.3.115]
PLPP1 (102278931): phospholipid phosphatase 1 [K01080; EC 3.1.3.4, 3.1.3.113, 3.1.3.114, 3.1.3.115]
138988516: phospholipid phosphatase [K01080; EC 3.1.3.4, 3.1.3.113, 3.1.3.114, 3.1.3.115]
PLD1 (102279771): phospholipase D1 isoform X1 [K01115; EC 3.1.4.4]
PLD2 (102288325): phospholipase D2 isoform X1 [K01115; EC 3.1.4.4]
PLCG1 (102265099): 1-phosphatidylinositol 4,5-bisphosphate phosphodiesterase gamma-1 isoform X1 [K01116; EC 3.1.4.11]
PIK3R1 (102266922): phosphatidylinositol 3-kinase regulatory subunit alpha isoform X1 [K02649]
PIK3R3 (102280296): phosphatidylinositol 3-kinase regulatory subunit gamma isoform X1 [K02649]
PIK3R2 (102286868): phosphatidylinositol 3-kinase regulatory subunit beta [K02649]
PRKCA (102278724): protein kinase C alpha type isoform X1 [K02677; EC 2.7.11.13]
HRAS (102277011): GTPase HRas isoform X1 [K02833]
102278591: GTPase HRas [K02833]
SOS2 (102277585): son of sevenless homolog 2 [K03099]
SOS1 (102286943): son of sevenless homolog 1 isoform X1 [K03099]
EGF (102285914): LOW QUALITY PROTEIN: pro-epidermal growth factor [K04357]
PDGFA (102271219): platelet-derived growth factor subunit A isoform X1 [K04359]
EGFR (102269868): epidermal growth factor receptor isoform X1 [K04361; EC 2.7.10.1]
PDGFRA (102282598): platelet-derived growth factor receptor alpha [K04363; EC 2.7.10.1]
GRB2 (102286241): growth factor receptor-bound protein 2 [K04364]
RAF1 (102288216): RAF proto-oncogene serine/threonine-protein kinase isoform X1 [K04366; EC 2.7.11.1]
MAP2K1 (102280670): dual specificity mitogen-activated protein kinase kinase 1 isoform X1 [K04368; EC 2.7.12.2]
MAP2K2 (102271710): dual specificity mitogen-activated protein kinase kinase 2 isoform X2 [K04369; EC 2.7.12.2]
MAPK3 (102272368): mitogen-activated protein kinase 3 [K04371; EC 2.7.11.24]
MAPK1 (102284931): mitogen-activated protein kinase 1 [K04371; EC 2.7.11.24]
FOS (102275053): protein c-Fos [K04379]
RAC1 (102273253): ras-related C3 botulinum toxin substrate 1 isoform X1 [K04392]
MAPK9 (102266960): mitogen-activated protein kinase 9 isoform X1 [K04440; EC 2.7.11.24]
MAPK10 (102272421): mitogen-activated protein kinase 10 [K04440; EC 2.7.11.24]
MAPK8 (102277976): mitogen-activated protein kinase 8 isoform X1 [K04440; EC 2.7.11.24]
JUN (102267895): transcription factor Jun [K04448]
AKT3 (102265427): RAC-gamma serine/threonine-protein kinase isoform X1 [K04456; EC 2.7.11.1]
AKT2 (102275199): AKT serine/threonine kinase 2 [K04456; EC 2.7.11.1]
AKT1 (102283212): RAC-alpha serine/threonine-protein kinase [K04456; EC 2.7.11.1]
SP1 (102282294): Sp1 transcription factor [K04684]
RPS6KB2 (102271079): ribosomal protein S6 kinase beta-2 isoform X1 [K04688; EC 2.7.11.1]
RPS6KB1 (102285710): ribosomal protein S6 kinase beta-1 isoform X1 [K04688; EC 2.7.11.1]
PDGFRB (102270608): platelet-derived growth factor receptor beta isoform X2 [K05089; EC 2.7.10.1]
PDGFD (102273267): platelet-derived growth factor D isoform X1 [K05450]
PDGFC (102274384): platelet-derived growth factor C isoform X1 [K05450]
WAS (102271473): Wiskott-Aldrich syndrome [K05747]
WASF2 (102277401): WAS protein family member 2 [K05748]
WASF1 (102264451): WAS protein family member 1 [K05753]
WASF3 (102277617): WAS protein family member 3 [K06083]
LYPLA1 (102283289): lysophospholipase I [K06128; EC 3.1.1.5]
PDPK1 (102264327): 3-phosphoinositide-dependent protein kinase 1 [K06276; EC 2.7.11.1]
SLC44A1 (102280276): solute carrier family 44 member 1 [K06515]
MTOR (102281727): serine/threonine-protein kinase mTOR [K07203; EC 2.7.11.1]
EIF4EBP1 (102278368): eukaryotic translation initiation factor 4E-binding protein 1 [K07205]
TSC1 (102280709): hamartin isoform X1 [K07206]
TSC2 (102267343): tuberin isoform X1 [K07207]
102267219: Ras homolog enriched in brain [K07208]
RHEB (102277658): GTP-binding protein Rheb isoform X1 [K07208]
KRAS (102286500): GTPase KRas isoform X1 [K07827]
NRAS (102269203): GTPase NRas [K07828]
RAC2 (102277352): ras-related C3 botulinum toxin substrate 2 isoform X1 [K07860]
RAC3 (102286986): ras-related C3 botulinum toxin substrate 3 isoform X1 [K07861]
SLC22A1 (102278342): solute carrier family 22 member 1 [K08198]
SLC22A2 (102278628): solute carrier family 22 member 2 [K08199]
SLC22A3 (102278905): solute carrier family 22 member 3 [K08200]
SLC22A5 (102273478): solute carrier family 22 member 5 [K08202]
SLC22A4 (102273763): solute carrier family 22 member 4 [K08202]
HIF1A (102288255): hypoxia inducible factor 1 alpha subunit [K08268]
RALGDS (102284256): LOW QUALITY PROTEIN: ral guanine nucleotide dissociation stimulator [K08732]
CHKA (102268029): choline kinase alpha [K14156; EC 2.7.1.32, 2.7.1.82]
CHKB (102272686): choline kinase beta [K14156; EC 2.7.1.32, 2.7.1.82]
SLC5A7 (102279242): solute carrier family 5 member 7 [K14387]
SLC44A3 (102269230): solute carrier family 44 member 3 [K15282]
SLC44A2 (102270552): solute carrier family 44 member 2 [K15377]
SLC44A4 (102279720): solute carrier family 44 member 4 [K15377]
SLC44A5 (102287797): solute carrier family 44 member 5 [K15377]
PLA2G4A (102271639): cytosolic phospholipase A2 [K16342; EC 3.1.1.4]
PLA2G4B (102282019): cytosolic phospholipase A2 beta isoform X1 [K16342; EC 3.1.1.4]
PLA2G4E (102282579): cytosolic phospholipase A2 epsilon [K16342; EC 3.1.1.4]
PLA2G4D (102282862): cytosolic phospholipase A2 delta [K16342; EC 3.1.1.4]
PLA2G4F (102283142): cytosolic phospholipase A2 zeta [K16342; EC 3.1.1.4]
PDGFB (102266290): platelet-derived growth factor subunit B isoform X1 [K17386]
GPCPD1 (102271682): glycerophosphocholine phosphodiesterase 1 [K18695; EC 3.1.4.2]
PRKCB (102274116): protein kinase C beta type isoform X1 [K19662; EC 2.7.11.13]
PRKCG (102265831): protein kinase C gamma type [K19663; EC 2.7.11.13]
